# Aminoacyl-tRNA biosynthesis - Pantoea eucrina
KEGG pathway per00970
Organism: Pantoea eucrina (Prokaryotes > Bacteria > Enterobacteria > Pantoea)
Derived from the reference map by orthology, which does not show that the pathway is active here.
Class: Genetic Information Processing > Translation

Reactions
L-Tyrosine => L-Tyrosyl-tRNA(Tyr). ATP + L-Tyrosine + tRNA(Tyr) <=> AMP + Diphosphate + L-Tyrosyl-tRNA(Tyr) (R02918, EC 6.1.1.1). Catalysed by tyrosyl-tRNA synthetase: tyrS (LAC65_06995).
L-Alanine => L-Alanyl-tRNA. ATP + L-Alanine + tRNA(Ala) <=> AMP + Diphosphate + L-Alanyl-tRNA (R03038, EC 6.1.1.7). Catalysed by alanyl-tRNA synthetase: alaS (LAC65_12450).
L-Arginine => L-Arginyl-tRNA(Arg). ATP + L-Arginine + tRNA(Arg) <=> AMP + Diphosphate + L-Arginyl-tRNA(Arg) (R03646, EC 6.1.1.19). Catalysed by arginyl-tRNA synthetase: argS (LAC65_08775).
L-Asparagine => L-Asparaginyl-tRNA(Asn). ATP + L-Asparagine + tRNA(Asn) <=> AMP + Diphosphate + L-Asparaginyl-tRNA(Asn) (R03648, EC 6.1.1.22). Catalysed by asparaginyl-tRNA synthetase: asnS (LAC65_05550).
L-Cysteine => L-Cysteinyl-tRNA(Cys). ATP + L-Cysteine + tRNA(Cys) <=> AMP + Diphosphate + L-Cysteinyl-tRNA(Cys) (R03650, EC 6.1.1.16). Catalysed by cysteinyl-tRNA synthetase: cysS (LAC65_04140).
L-Glutamine => Glutaminyl-tRNA. ATP + L-Glutamine + tRNA(Gln) <=> AMP + Diphosphate + Glutaminyl-tRNA (R03652, EC 6.1.1.18). Catalysed by glutaminyl-tRNA synthetase: glnS (LAC65_04490).
Glycine => Glycyl-tRNA(Gly). ATP + Glycine + tRNA(Gly) <=> AMP + Diphosphate + Glycyl-tRNA(Gly) (R03654, EC 6.1.1.14). Catalysed by glycyl-tRNA synthetase alpha chain: glyQ (LAC65_00160); glycyl-tRNA synthetase beta chain: glyS (LAC65_00165).
L-Histidine => L-Histidyl-tRNA(His). ATP + L-Histidine + tRNA(His) <=> AMP + Diphosphate + L-Histidyl-tRNA(His) (R03655, EC 6.1.1.21). Catalysed by histidyl-tRNA synthetase: hisS (LAC65_11875).
L-Isoleucine => L-Isoleucyl-tRNA(Ile). ATP + L-Isoleucine + tRNA(Ile) <=> AMP + Diphosphate + L-Isoleucyl-tRNA(Ile) (R03656, EC 6.1.1.5). Catalysed by isoleucyl-tRNA synthetase: ileS (LAC65_02375).
L-Leucine => L-Leucyl-tRNA. ATP + L-Leucine + tRNA(Leu) <=> AMP + Diphosphate + L-Leucyl-tRNA (R03657, EC 6.1.1.4). Catalysed by leucyl-tRNA synthetase: leuS (LAC65_04365).
L-Lysine => L-Lysyl-tRNA. ATP + L-Lysine + tRNA(Lys) <=> AMP + Diphosphate + L-Lysyl-tRNA (R03658, EC 6.1.1.6). Catalysed by lysyl-tRNA synthetase, class II: lysS (LAC65_12895).
L-Methionine => L-Methionyl-tRNA. ATP + L-Methionine + tRNA(Met) <=> AMP + Diphosphate + L-Methionyl-tRNA (R03659, EC 6.1.1.10). Catalysed by methionyl-tRNA synthetase: metG (LAC65_10120).
L-Methionyl-tRNA + 10-Formyltetrahydrofolate <=> Tetrahydrofolate + N-Formylmethionyl-tRNA (R03940, EC 2.1.2.9). Catalysed by methionyl-tRNA formyltransferase: fmt (LAC65_14440).
L-Phenylalanine => L-Phenylalanyl-tRNA(Phe). ATP + L-Phenylalanine + tRNA(Phe) <=> AMP + Diphosphate + L-Phenylalanyl-tRNA(Phe) (R03660, EC 6.1.1.20). Catalysed by phenylalanyl-tRNA synthetase alpha chain: pheS (LAC65_06730); phenylalanyl-tRNA synthetase beta chain: pheT (LAC65_06735).
L-Proline => L-Prolyl-tRNA(Pro). ATP + L-Proline + tRNA(Pro) <=> AMP + Diphosphate + L-Prolyl-tRNA(Pro) (R03661, EC 6.1.1.15). Catalysed by prolyl-tRNA synthetase: proS (LAC65_03010).
L-Serine => L-Seryl-tRNA(Ser). ATP + L-Serine + tRNA(Ser) <=> AMP + Diphosphate + L-Seryl-tRNA(Ser) (R03662, EC 6.1.1.11). Catalysed by seryl-tRNA synthetase: serS (LAC65_05415).
L-Threonine => L-Threonyl-tRNA(Thr). ATP + L-Threonine + tRNA(Thr) <=> AMP + Diphosphate + L-Threonyl-tRNA(Thr) (R03663, EC 6.1.1.3). Catalysed by threonyl-tRNA synthetase: thrS (LAC65_06705).
L-Tryptophan => L-Tryptophanyl-tRNA(Trp). ATP + L-Tryptophan + tRNA(Trp) <=> AMP + Diphosphate + L-Tryptophanyl-tRNA(Trp) (R03664, EC 6.1.1.2). Catalysed by tryptophanyl-tRNA synthetase: trpS (LAC65_14790).
L-Valine => L-Valyl-tRNA(Val). ATP + L-Valine + tRNA(Val) <=> AMP + Diphosphate + L-Valyl-tRNA(Val) (R03665, EC 6.1.1.9). Catalysed by valyl-tRNA synthetase: LAC65_01865.
L-Aspartate => L-Aspartyl-tRNA(Asp). tRNA(Asp) + L-Aspartate + ATP <=> L-Aspartyl-tRNA(Asp) + Diphosphate + AMP (R05577, EC 6.1.1.12). Catalysed by aspartyl-tRNA synthetase: aspS (LAC65_08735).
L-Glutamate => L-Glutamyl-tRNA(Glu). tRNA(Glu) + L-Glutamate + ATP <=> L-Glutamyl-tRNA(Glu) + Diphosphate + AMP (R05578, EC 6.1.1.17). Catalysed by glutamyl-tRNA synthetase: gltX (LAC65_11430).
L-Serine => L-Seryl-tRNA(Sec). ATP + L-Serine + tRNA(Sec) <=> AMP + Diphosphate + L-Seryl-tRNA(Sec) (R08218, EC 6.1.1.11). Catalysed by seryl-tRNA synthetase: serS.
L-Seryl-tRNA(Sec) => L-Selenocysteinyl-tRNA(Sec). L-Seryl-tRNA(Sec) + Selenophosphoric acid <=> L-Selenocysteinyl-tRNA(Sec) + Orthophosphate (R08219, EC 2.9.1.1). Catalysed by L-seryl-tRNA(Ser) seleniumtransferase: LAC65_13935.

Other genes on the map
LAC65_00855: tRNA-Ala [K14218]
LAC65_03055: tRNA-Ala [K14218]
LAC65_11410: tRNA-Ala [K14218]
LAC65_11415: tRNA-Ala [K14218]
LAC65_15320: tRNA-Ala [K14218]
LAC65_00435: tRNA-Arg [K14219]
LAC65_04160: tRNA-Arg [K14219]
LAC65_10870: tRNA-Arg [K14219]
LAC65_12420: tRNA-Arg [K14219]
LAC65_12425: tRNA-Arg [K14219]
LAC65_12430: tRNA-Arg [K14219]
LAC65_12435: tRNA-Arg [K14219]
LAC65_09500: tRNA-Asn [K14220]
LAC65_09510: tRNA-Asn [K14220]
LAC65_09705: tRNA-Asn [K14220]
LAC65_10085: tRNA-Asn [K14220]
LAC65_03070: tRNA-Asp [K14221]
LAC65_03105: tRNA-Asp [K14221]
LAC65_15305: tRNA-Asp [K14221]
LAC65_05855: tRNA-Cys [K14222]
LAC65_04425: tRNA-Gln [K14223]
LAC65_04430: tRNA-Gln [K14223]
LAC65_04440: tRNA-Gln [K14223]
LAC65_04445: tRNA-Gln [K14223]
LAC65_00685: tRNA-Glu [K14224]
LAC65_12315: tRNA-Glu [K14224]
LAC65_14390: tRNA-Glu [K14224]
LAC65_15880: tRNA-Glu [K14224]
LAC65_00725: tRNA-Gly [K14225]
LAC65_05850: tRNA-Gly [K14225]
LAC65_14180: tRNA-Gly [K14225]
LAC65_14185: tRNA-Gly [K14225]
LAC65_14190: tRNA-Gly [K14225]
LAC65_00440: tRNA-His [K14226]
LAC65_00850: tRNA-Ile [K14227]
LAC65_03050: tRNA-Ile [K14227]
LAC65_15325: tRNA-Ile [K14227]
LAC65_00445: tRNA-Leu [K14228]
LAC65_01735: tRNA-Leu [K14228]
LAC65_01935: tRNA-Leu [K14228]
LAC65_02200: tRNA-Leu [K14228]
LAC65_02205: tRNA-Leu [K14228]
LAC65_02210: tRNA-Leu [K14228]
LAC65_04450: tRNA-Leu [K14228]
LAC65_05860: tRNA-Leu [K14228]
LAC65_04690: tRNA-Lys [K14229]
LAC65_04695: tRNA-Lys [K14229]
LAC65_04700: tRNA-Lys [K14229]
LAC65_11455: tRNA-Lys [K14229]
LAC65_01740: tRNA-Met [K14230]
LAC65_04435: tRNA-Met [K14230]
LAC65_04455: tRNA-Met [K14230]
LAC65_12745: tRNA-Met [K14230]
LAC65_12750: tRNA-Met [K14230]
LAC65_12755: tRNA-Met [K14230]
LAC65_13640: tRNA-Ile [K14230]
LAC65_01445: tRNA-Phe [K14231]
LAC65_13335: tRNA-Phe [K14231]
LAC65_00245: tRNA-Pro [K14232]
LAC65_00450: tRNA-Pro [K14232]
LAC65_10355: tRNA-Pro [K14232]
LAC65_05730: tRNA-Ser [K14233]
LAC65_05735: tRNA-Ser [K14233]
LAC65_08955: tRNA-Ser [K14233]
LAC65_12440: tRNA-Ser [K14233]
LAC65_00715: tRNA-Thr [K14234]
LAC65_00730: tRNA-Thr [K14234]
LAC65_03340: tRNA-Thr [K14234]
LAC65_14375: tRNA-Thr [K14234]
LAC65_15300: tRNA-Trp [K14235]
LAC65_00720: tRNA-Tyr [K14236]
LAC65_08300: tRNA-Tyr [K14236]
LAC65_08305: tRNA-Tyr [K14236]
LAC65_06855: tRNA-Val [K14237]
LAC65_06860: tRNA-Val [K14237]
LAC65_06865: tRNA-Val [K14237]
LAC65_11440: tRNA-Val [K14237]
LAC65_11445: tRNA-Val [K14237]
LAC65_11450: tRNA-Val [K14237]
